MapMan bin: Multi-process regulation > phosphatidylinositol and inositol phosphate system > biosynthesis > lyso-phosphatidylinositol acyltransferase (LPIAT)
Species: Glycine max
Database: MapMan bin assignment (MapMan store resource 533)
Identifier: 27.6.1.2
Parent bin: Multi-process regulation > phosphatidylinositol and inositol phosphate system > biosynthesis

Genes assigned to this bin (2):
- LOC100808937 (tafazzin)
- LOC100817507 (uncharacterized LOC100817507)
